ALOXE3: predicted functional interactions
Reactome functional interaction network. Organism: Homo sapiens.

- ALOXE3 has a predicted functional interaction (classifier score) with ALOX12B (0.96).